(S)-3-hydroxy-3-methylglutaryl-CoA degradation in Clunio marinus

Class: Metabolic intermediate metabolism. Proteins placed by automatic annotation (unreviewed entries).

Sub-pathway: acetoacetate from (S)-3-hydroxy-3-methylglutaryl-CoA
Step 1 of 1: hydroxymethylglutaryl-CoA lyase (EC 4.1.3.4). Genes: CLUMA_CG004577 (A0A1J1HS28)
  (3S)-3-hydroxy-3-methylglutaryl-CoA = acetoacetate + acetyl-CoA [RHEA:24404]
